Cellular respiration > glycolysis > methylglyoxal degradation > glutathione-independent glyoxalase (GLY-III)
Lotus japonicus, MapMan bin assignment (MapMan store resource 543)

Identifier: 2.1.2.3
Parent bin: Cellular respiration > glycolysis > methylglyoxal degradation

Genes assigned to this bin (1):
- lotjagi6g1v0049800
